MapMan bin: Solute transport > porins > outer membrane porin (OEP40)
Species: Trifolium pratense
Database: MapMan bin assignment (PLAZA 5.0)
Identifier: 24.4.6
Parent bin: Solute transport > porins

Genes assigned to this bin (2):
- TPR.G27532
- TPR.G17612
